(+)-camphor biosynthesis

Organism: Coccomyxa subellipsoidea C-169
Source: CsubellipsoideaCyc 1.0 (computationally predicted pathway/genome database)

Identifier: PWY-6990
Synonyms: (R)-camphor biosynthesis
Pathway class: Camphor Biosynthesis
Linked pathways: geranyl diphosphate -> geranyl diphosphate biosynthesis
Evidence: computational

Summary:
Supporting evidence for this pathway in Coccomyxa subellipsoidea C-169: Enzyme(s) that catalyzes one or more of the key reactions in this pathway were predicted in Coccomyxa subellipsoidea C-169. 

Summary from MetaCyc:

Camphor is a bicyclic monoterpene with a characteristic pungent odor and taste. Two enantiomers occur naturally - (+)-camphor, which is produced by several trees, including the camphor tree (Cinnamomum camphora), and (-)-camphor, which is found in essential oils of several plants (see (-)-camphor biosynthesis).

(+)-camphor is one of the major components of the volatile oil of sage (Salvia officinalis), where it appears to function as a phytotoxin inhibiting the growth of competing grasses. Immature sage leaves synthesize and accumulate camphor most rapidly, and the camphor content of the leaves increases as they expand [PMID 16661761].

The first proposal for a pathway for (+)-camphor biosynthesis suggested that neryl diphosphate was converted to (+)-borneol, which was then dehydrogenated to camphor [PMID 10906]. Subsequent studies showed that a cyclic pyrophosphate intermediate was involved [PMID 921300] and that the preferred precursor was geranyl diphosphate, rather than neryl diphosphate [PMID 42356], leading to the pathway described here.

The first pathway enzyme to be partially purifed and characterized was (+)-borneol dehydrogenase, which catalyzes the last step in the pathway [PMID 677891]. This was followed by a partial purification of (+)-bornyl-diphosphate diphosphatase [PMID 42357] and (+)-bornyl diphosphate synthase [PMID 42356, 9614092].

Reaction steps:
1. geranyl diphosphate => (+)-bornyl-diphosphate (EC 5.5.1.8; GERANYL-DIPHOSPHATE-CYCLASE-RXN)
   no enzyme is linked to this step in the database
2. (+)-bornyl-diphosphate + H2O => (+)-borneol + diphosphate (EC 3.1.3; RXN-13046)
   no enzyme is linked to this step in the database
3. (+)-borneol + NAD+ => (+)-camphor + NADH + H+ (EC 1.1.1.198; +-BORNEOL-DEHYDROGENASE-RXN)
   enzyme: (+)-borneol dehydrogenase, encoded by 41181; evidence: computational

Genes (1): 41181
